Pathway: Purine metabolism - Coxiella endosymbiont of Amblyomma nuttalli
KEGG pathway ceno00230
Organism: Coxiella endosymbiont of Amblyomma nuttalli (Prokaryotes > Bacteria > other Gammaproteobacteria > Coxiella)
Derived from the reference map by orthology, which does not show that the pathway is active here.
Class: Metabolism > Nucleotide metabolism

[Guanine ribonucleotide biosynthesis, IMP => GDP,GTP (module M00050, complete in this genome)]
(1) IMP => Xanthosine 5'-phosphate. IMP + NAD+ + H2O <=> Xanthosine 5'-phosphate + NADH + H+ (R01130, EC 1.1.1.205). Catalysed by IMP dehydrogenase: CEAn_00335.
(2) Xanthosine 5'-phosphate => GMP. ATP + Xanthosine 5'-phosphate + Ammonia <=> AMP + Diphosphate + GMP (R01230, EC 6.3.5.2). Catalysed by GMP synthase (glutamine-hydrolysing): CEAn_00336. Alternatively: ATP + Xanthosine 5'-phosphate + L-Glutamine + H2O <=> AMP + Diphosphate + GMP + L-Glutamate (R01231, EC 6.3.5.2). Catalysed by GMP synthase (glutamine-hydrolysing): CEAn_00336.
(3) GMP <=> GDP. ATP + GMP <=> ADP + GDP (R00332, EC 2.7.4.8). Catalysed by guanylate kinase: CEAn_00306.
(4) GDP <=> GTP. ATP + GDP <=> ADP + GTP (R00330, EC 2.7.4.6). Catalysed by nucleoside-diphosphate kinase: CEAn_00538.

[Adenine ribonucleotide biosynthesis, IMP => ADP,ATP (module M00049, complete in this genome)]
(1) IMP => N6-(1,2-Dicarboxyethyl)-AMP. GTP + IMP + L-Aspartate <=> GDP + Orthophosphate + N6-(1,2-Dicarboxyethyl)-AMP (R01135, EC 6.3.4.4). Catalysed by adenylosuccinate synthase: CEAn_00406.
(2) N6-(1,2-Dicarboxyethyl)-AMP => AMP. N6-(1,2-Dicarboxyethyl)-AMP <=> Fumarate + AMP (R01083, EC 4.3.2.2). Catalysed by adenylosuccinate lyase: CEAn_00568.
(3) AMP <=> ADP. ATP + AMP <=> 2 ADP (R00127, EC 2.7.4.3). Catalysed by adenylate kinase: CEAn_00475.
(4) ADP <=> ATP. ATP + NDP <=> ADP + Nucleoside triphosphate (R00331, EC 2.7.4.6). Catalysed by nucleoside-diphosphate kinase: CEAn_00538.

[Deoxyribonucleotide biosynthesis, ADP/GDP/CDP/UDP => dATP/dGTP/dCTP/dUTP (module M00053, complete in this genome)]
(1) ADP => dADP. dADP + Thioredoxin disulfide + H2O <=> Thioredoxin + ADP (R02017, EC 1.17.4.1). Catalysed by ribonucleoside-diphosphate reductase alpha chain: CEAn_00081; ribonucleoside-diphosphate reductase beta chain: CEAn_00080.
(2) dADP <=> dATP. ATP + dADP <=> ADP + dATP (R01137, EC 2.7.4.6). Catalysed by nucleoside-diphosphate kinase: CEAn_00538.
(3) New starting compound: GDP => dGDP. dGDP + Thioredoxin disulfide + H2O <=> GDP + Thioredoxin (R02019, EC 1.17.4.1). Catalysed by ribonucleoside-diphosphate reductase alpha chain: CEAn_00081; ribonucleoside-diphosphate reductase beta chain: CEAn_00080.
(4) dGDP <=> dGTP. ATP + dGDP <=> ADP + dGTP (R01857, EC 2.7.4.6). Catalysed by nucleoside-diphosphate kinase: CEAn_00538.
(5) New starting compound: CDP => dCDP. dCDP + Thioredoxin disulfide + H2O <=> Thioredoxin + CDP (R02024, EC 1.17.4.1). Catalysed by ribonucleoside-diphosphate reductase alpha chain: CEAn_00081; ribonucleoside-diphosphate reductase beta chain: CEAn_00080.
(6) dCDP => dCTP. ATP + dCDP <=> ADP + dCTP (R02326, EC 2.7.4.6). Catalysed by nucleoside-diphosphate kinase: CEAn_00538.
(7) New starting compound: UDP => dUDP. dUDP + Thioredoxin disulfide + H2O <=> Thioredoxin + UDP (R02018, EC 1.17.4.1). Catalysed by ribonucleoside-diphosphate reductase alpha chain: CEAn_00081; ribonucleoside-diphosphate reductase beta chain: CEAn_00080.
(8) dUDP => dUTP. ATP + dUDP <=> ADP + dUTP (R02331, EC 2.7.4.6). Catalysed by nucleoside-diphosphate kinase: CEAn_00538.

[De novo purine biosynthesis, PRPP + glutamine => IMP (module M00048, partly present)]
(1) 5-Phospho-alpha-D-ribose 1-diphosphate + L-Glutamine => 5-Phosphoribosylamine. 5-Phosphoribosylamine + Diphosphate + L-Glutamate <=> L-Glutamine + 5-Phospho-alpha-D-ribose 1-diphosphate + H2O (R01072, EC 2.4.2.14). Catalysed by amidophosphoribosyltransferase: CEAn_00587.
(2) 5-Phosphoribosylamine => 5'-Phosphoribosylglycinamide. ATP + 5-Phosphoribosylamine + Glycine <=> ADP + Orthophosphate + 5'-Phosphoribosylglycinamide (R04144, EC 6.3.4.13). Catalysed by phosphoribosylamine---glycine ligase: CEAn_00529.
(3) 5'-Phosphoribosylglycinamide => 5'-Phosphoribosyl-N-formylglycinamide. 10-Formyltetrahydrofolate + 5'-Phosphoribosylglycinamide <=> Tetrahydrofolate + 5'-Phosphoribosyl-N-formylglycinamide (R04325, EC 2.1.2.2). Catalysed by phosphoribosylglycinamide formyltransferase 1: CEAn_00178.
(4) 5'-Phosphoribosyl-N-formylglycinamide => 2-(Formamido)-N1-(5'-phosphoribosyl)acetamidine. ATP + 5'-Phosphoribosyl-N-formylglycinamide + L-Glutamine + H2O <=> ADP + Orthophosphate + 2-(Formamido)-N1-(5'-phosphoribosyl)acetamidine + L-Glutamate (R04463, EC 6.3.5.3). Catalysed by phosphoribosylformylglycinamidine synthase: CEAn_00674.
(5) 2-(Formamido)-N1-(5'-phosphoribosyl)acetamidine => Aminoimidazole ribotide. ATP + 2-(Formamido)-N1-(5'-phosphoribosyl)acetamidine <=> ADP + Orthophosphate + Aminoimidazole ribotide (R04208, EC 6.3.3.1). Catalysed by phosphoribosylformylglycinamidine cyclo-ligase: CEAn_00179.
(6) Aminoimidazole ribotide => 5-Carboxyamino-1-(5-phospho-D-ribosyl)imidazole. Reaction R07404. No gene is listed for this step.
(7) 5-Carboxyamino-1-(5-phospho-D-ribosyl)imidazole <=> 1-(5-Phospho-D-ribosyl)-5-amino-4-imidazolecarboxylate (R07405, EC 5.4.99.18). Catalysed by 5-(carboxyamino)imidazole ribonucleotide mutase: CEAn_00045.
(8) 1-(5-Phospho-D-ribosyl)-5-amino-4-imidazolecarboxylate <=> 1-(5'-Phosphoribosyl)-5-amino-4-(N-succinocarboxamide)-imidazole. ATP + 1-(5-Phospho-D-ribosyl)-5-amino-4-imidazolecarboxylate + L-Aspartate <=> ADP + Orthophosphate + 1-(5'-Phosphoribosyl)-5-amino-4-(N-succinocarboxamide)-imidazole (R04591, EC 6.3.2.6). Catalysed by phosphoribosylaminoimidazole-succinocarboxamide synthase: CEAn_00395.
(9) 1-(5'-Phosphoribosyl)-5-amino-4-(N-succinocarboxamide)-imidazole <=> 1-(5'-Phosphoribosyl)-5-amino-4-imidazolecarboxamide. 1-(5'-Phosphoribosyl)-5-amino-4-(N-succinocarboxamide)-imidazole <=> Fumarate + 1-(5'-Phosphoribosyl)-5-amino-4-imidazolecarboxamide (R04559, EC 4.3.2.2). Catalysed by adenylosuccinate lyase: CEAn_00568.
(10) 1-(5'-Phosphoribosyl)-5-amino-4-imidazolecarboxamide => 1-(5'-Phosphoribosyl)-5-formamido-4-imidazolecarboxamide. 10-Formyltetrahydrofolate + 1-(5'-Phosphoribosyl)-5-amino-4-imidazolecarboxamide <=> Tetrahydrofolate + 1-(5'-Phosphoribosyl)-5-formamido-4-imidazolecarboxamide (R04560, EC 2.1.2.3). Catalysed by phosphoribosylaminoimidazolecarboxamide formyltransferase / IMP cyclohydrolase: CEAn_00521.
(11) 1-(5'-Phosphoribosyl)-5-formamido-4-imidazolecarboxamide <=> IMP. IMP + H2O <=> 1-(5'-Phosphoribosyl)-5-formamido-4-imidazolecarboxamide (R01127, EC 3.5.4.10). Catalysed by phosphoribosylaminoimidazolecarboxamide formyltransferase / IMP cyclohydrolase: CEAn_00521.

[Guanine ribonucleotide degradation, GMP => Urate (module M00959, partly present)]
(1) GMP => Guanosine. GMP + H2O <=> Guanosine + Orthophosphate (R01227, EC 3.1.3.5). Catalysed by 5'/3'-nucleotidase: CEAn_00701.
(2) Guanosine <=> Guanine. Guanosine + Orthophosphate <=> Guanine + alpha-D-Ribose 1-phosphate (R02147, EC 2.4.2.1). Catalysed by purine-nucleoside phosphorylase: CEAn_00746.
(3) Guanine => Xanthine. Reaction R01676. No gene is listed for this step.
(4) Xanthine => Urate. Reaction R02103 or R02107. No gene is listed for this step.

[Further reactions]
* IMP => Inosine. IMP + H2O <=> Inosine + Orthophosphate (R01126, EC 3.1.3.5). Catalysed by 5'/3'-nucleotidase: CEAn_00701.
* AMP => Adenosine. AMP + H2O <=> Adenosine + Orthophosphate (R00183, EC 3.1.3.5). Catalysed by 5'/3'-nucleotidase: CEAn_00701.
* Inosine <=> Hypoxanthine. Inosine + Orthophosphate <=> Hypoxanthine + alpha-D-Ribose 1-phosphate (R01863, EC 2.4.2.1). Catalysed by purine-nucleoside phosphorylase: CEAn_00746.
* D-Ribose 5-phosphate => 5-Phospho-alpha-D-ribose 1-diphosphate. ATP + D-Ribose 5-phosphate <=> AMP + 5-Phospho-alpha-D-ribose 1-diphosphate (R01049, EC 2.7.6.1). Catalysed by ribose-phosphate pyrophosphokinase: CEAn_00717.
* Hypoxanthine => IMP. IMP + Diphosphate <=> Hypoxanthine + 5-Phospho-alpha-D-ribose 1-diphosphate (R01132, EC 2.4.2.8). Catalysed by hypoxanthine phosphoribosyltransferase: CEAn_00494.
* Adenine <=> Deoxyadenosine. Deoxyadenosine + Orthophosphate <=> Adenine + 2-Deoxy-D-ribose 1-phosphate (R02557, EC 2.4.2.1). Catalysed by purine-nucleoside phosphorylase: CEAn_00746.
* dAMP <=> dADP. ATP + dAMP <=> ADP + dADP (R01547, EC 2.7.4.3). Catalysed by adenylate kinase: CEAn_00475.
* dAMP <=> Deoxyadenosine. dAMP + H2O <=> Deoxyadenosine + Orthophosphate (R02088, EC 3.1.3.5). Catalysed by 5'/3'-nucleotidase: CEAn_00701.
* Deoxyinosine <=> Hypoxanthine. Deoxyinosine + Orthophosphate <=> Hypoxanthine + 2-Deoxy-D-ribose 1-phosphate (R02748, EC 2.4.2.1). Catalysed by purine-nucleoside phosphorylase: CEAn_00746.
* Adenosine <=> Adenine. Adenosine + Orthophosphate <=> Adenine + alpha-D-Ribose 1-phosphate (R01561, EC 2.4.2.1). Catalysed by purine-nucleoside phosphorylase: CEAn_00746.
* Xanthine => Xanthosine 5'-phosphate. Xanthosine 5'-phosphate + Diphosphate <=> Xanthine + 5-Phospho-alpha-D-ribose 1-diphosphate (R02142, EC 2.4.2.8). Catalysed by hypoxanthine phosphoribosyltransferase: CEAn_00494.
* Xanthosine 5'-phosphate => Xanthosine. Xanthosine 5'-phosphate + H2O <=> Xanthosine + Orthophosphate (R02719, EC 3.1.3.5). Catalysed by 5'/3'-nucleotidase: CEAn_00701.
* Xanthosine <=> Xanthine. Xanthosine + Orthophosphate <=> Xanthine + alpha-D-Ribose 1-phosphate (R02297, EC 2.4.2.1). Catalysed by purine-nucleoside phosphorylase: CEAn_00746.
* P1,P4-Bis(5'-adenosyl)tetraphosphate => ADP. P1,P4-Bis(5'-adenosyl)tetraphosphate + H2O <=> 2 ADP (R00125, EC 3.6.1.41). Catalysed by bis(5'-nucleosyl)-tetraphosphatase (symmetrical): CEAn_00039.
* Guanine => GMP. GMP + Diphosphate <=> Guanine + 5-Phospho-alpha-D-ribose 1-diphosphate (R01229, EC 2.4.2.8). Catalysed by hypoxanthine phosphoribosyltransferase: CEAn_00494.
* dGMP <=> Deoxyguanosine. dGMP + H2O <=> Deoxyguanosine + Orthophosphate (R01968, EC 3.1.3.5). Catalysed by 5'/3'-nucleotidase: CEAn_00701.
* dGMP <=> dGDP. ATP + dGMP <=> ADP + dGDP (R02090, EC 2.7.4.8). Catalysed by guanylate kinase: CEAn_00306.
* N6-Succino-2-amino-2'-deoxyadenylate => dZMP. N6-Succino-2-amino-2'-deoxyadenylate <=> dZMP + Fumarate (R12851, EC 4.3.2.2). Catalysed by adenylosuccinate lyase: CEAn_00568.
* dZMP => dZDP. dZMP + ATP <=> dZDP + ADP (R12852, EC 2.7.4.8). Catalysed by guanylate kinase: CEAn_00306.
* dZDP => dZTP. dZDP + ATP <=> dZTP + ADP (R12853, EC 2.7.4.6). Catalysed by nucleoside-diphosphate kinase: CEAn_00538.
* Deoxyguanosine <=> Guanine. Deoxyguanosine + Orthophosphate <=> Guanine + 2-Deoxy-D-ribose 1-phosphate (R01969, EC 2.4.2.1). Catalysed by purine-nucleoside phosphorylase: CEAn_00746.
* GTP => Guanosine 3'-diphosphate 5'-triphosphate. ATP + GTP <=> AMP + Guanosine 3'-diphosphate 5'-triphosphate (R00429, EC 2.7.6.5). Catalysed by GTP diphosphokinase / guanosine-3',5'-bis(diphosphate) 3'-diphosphatase: CEAn_00308.
* Guanosine 3',5'-bis(diphosphate) <=> GDP. Guanosine 3',5'-bis(diphosphate) + H2O <=> GDP + Diphosphate (R00336, EC 3.1.7.2). Catalysed by GTP diphosphokinase / guanosine-3',5'-bis(diphosphate) 3'-diphosphatase: CEAn_00308.
* IDP <=> ITP. ATP + IDP <=> ADP + ITP (R00722, EC 2.7.4.6). Catalysed by nucleoside-diphosphate kinase: CEAn_00538.
* ADP-ribose => D-Ribose 5-phosphate. ADP-ribose + H2O <=> AMP + D-Ribose 5-phosphate (R01054, EC 3.6.1.-). Catalysed by ADP compounds hydrolase: CEAn_00381.
* dIDP <=> dITP. ATP + dIDP <=> ADP + dITP (R03530, EC 2.7.4.6). Catalysed by nucleoside-diphosphate kinase: CEAn_00538.
* 3'-AMP => Adenosine. 3'-AMP + H2O <=> Adenosine + Orthophosphate (R01562, EC 3.1.3.6). Catalysed by 5'/3'-nucleotidase: CEAn_00701.
* Guanosine 3'-phosphate => Guanosine. Guanosine 3'-phosphate + H2O <=> Guanosine + Orthophosphate (R02148, EC 3.1.3.6). Catalysed by 5'/3'-nucleotidase: CEAn_00701.

[Modules complete in this genome]
* Adenine ribonucleotide biosynthesis, IMP => ADP,ATP (M00049)
* Guanine ribonucleotide biosynthesis, IMP => GDP,GTP (M00050)
* Deoxyribonucleotide biosynthesis, ADP/GDP/CDP/UDP => dATP/dGTP/dCTP/dUTP (M00053)
* PRPP biosynthesis, ribose-5P => PRPP (M00005)
